Organism: Trifolium pratense
Source: MapMan bin assignment (PLAZA 5.0)

Catalytic subunit REV3 (1):
TPR.G33207

Processivity subunit REV7 (1):
TPR.G9744

MapMan bin: DNA damage response > DNA repair polymerase activities > DNA polymerase zeta heterodimer
Identifier: 14.2.6
Parent bin: DNA damage response > DNA repair polymerase activities
Child terms with annotated genes: DNA damage response > DNA repair polymerase activities > DNA polymerase zeta heterodimer > catalytic subunit REV3 (1); DNA damage response > DNA repair polymerase activities > DNA polymerase zeta heterodimer > processivity subunit REV7 (1)
